A KEGG organism pathway
Organism: Pseudomonas mosselii (Prokaryotes > Bacteria > other Gammaproteobacteria > Pseudomonas)
Genes are placed on KEGG's reference pathway by orthology. The organism may not use every step.
Only part of this genome's gene assignments is listed here.

Reactions
- Tetrahydrofolate <=> 5,10-Methylenetetrahydrofolate. 5,10-Methylenetetrahydrofolate + Glycine + H2O <=> Tetrahydrofolate + L-Serine (R00945, EC 2.1.2.1). Catalysed by glycine hydroxymethyltransferase: glyA (CLJ08_10980), glyA (CLJ08_16515).
- Choline => Betaine aldehyde. Choline + Acceptor <=> Betaine aldehyde + Reduced acceptor (R01025, EC 1.1.99.1). Catalysed by choline dehydrogenase: betA (CLJ08_10895).
- Tetrahydrofolate <=> 5,10-Methylenetetrahydrofolate. [Protein]-S8-aminomethyldihydrolipoyllysine + Tetrahydrofolate <=> Dihydrolipoylprotein + 5,10-Methylenetetrahydrofolate + Ammonia (R04125, EC 2.1.2.10). Catalysed by glycine cleavage system T protein (aminomethyltransferase): gcvT (CLJ08_11630), gcvT (CLJ08_17985).
- 5,10-Methylenetetrahydrofolate <=> Dihydrofolate. dUMP + 5,10-Methylenetetrahydrofolate <=> Dihydrofolate + dTMP (R02101, EC 2.1.1.45). Catalysed by thymidylate synthase: CLJ08_11380.
- Dihydrofolate <=> Tetrahydrofolate. Tetrahydrofolate + NAD+ <=> Dihydrofolate + NADH + H+ (R00936, EC 1.5.1.3). Catalysed by dihydrofolate reductase: CLJ08_14300; dihydromonapterin reductase / dihydrofolate reductase: CLJ08_17125.
- Dihydrofolate <=> Tetrahydrofolate. Tetrahydrofolate + NADP+ <=> Dihydrofolate + NADPH + H+ (R00939, EC 1.5.1.3). Catalysed by dihydrofolate reductase: CLJ08_14300; dihydromonapterin reductase / dihydrofolate reductase: CLJ08_17125.
- 5,10-Methylenetetrahydrofolate => 5-Methyltetrahydrofolate. 5-Methyltetrahydrofolate + NAD+ <=> 5,10-Methylenetetrahydrofolate + NADH + H+ (R07168, EC 1.5.1.54). Catalysed by methylenetetrahydrofolate reductase (NADH): metF (CLJ08_10450).
- 5,10-Methenyltetrahydrofolate => Folinic acid. Folinic acid <=> 5,10-Methenyltetrahydrofolate + H2O (R02300, EC 2.1.2.10). Catalysed by glycine cleavage system T protein (aminomethyltransferase): gcvT.
- 5,10-Methenyltetrahydrofolate => Tetrahydrofolate. 5'-Phosphoribosylglycinamide + 5,10-Methenyltetrahydrofolate + H2O <=> 5'-Phosphoribosyl-N-formylglycinamide + Tetrahydrofolate (R04326, EC 2.1.2.2). Catalysed by phosphoribosylglycinamide formyltransferase 1: CLJ08_06280.
- 10-Formyltetrahydrofolate => Tetrahydrofolate. 10-Formyltetrahydrofolate + H2O <=> Formate + Tetrahydrofolate (R00944, EC 3.5.1.10). Catalysed by formyltetrahydrofolate deformylase: purU (CLJ08_07665), purU (CLJ08_10955).
- 10-Formyltetrahydrofolate <=> Tetrahydrofolate. 10-Formyltetrahydrofolate + 5'-Phosphoribosylglycinamide <=> Tetrahydrofolate + 5'-Phosphoribosyl-N-formylglycinamide (R04325, EC 2.1.2.2). Catalysed by phosphoribosylglycinamide formyltransferase 1: CLJ08_06280.
- 10-Formyltetrahydrofolate <=> Tetrahydrofolate. 10-Formyltetrahydrofolate + 1-(5'-Phosphoribosyl)-5-amino-4-imidazolecarboxamide <=> Tetrahydrofolate + 1-(5'-Phosphoribosyl)-5-formamido-4-imidazolecarboxamide (R04560, EC 2.1.2.3). Catalysed by phosphoribosylaminoimidazolecarboxamide formyltransferase / IMP cyclohydrolase: purH (CLJ08_09675).
- Folate => Tetrahydrofolate. Tetrahydrofolate + 2 NAD+ <=> Folate + 2 NADH + 2 H+ (R00937, EC 1.5.1.3). Catalysed by dihydrofolate reductase: CLJ08_14300.
- Folate => Tetrahydrofolate. Tetrahydrofolate + 2 NADP+ <=> Folate + 2 NADPH + 2 H+ (R00940, EC 1.5.1.3). Catalysed by dihydrofolate reductase: CLJ08_14300.
- Folate <=> Dihydrofolate. Dihydrofolate + NAD+ <=> Folate + NADH + H+ (R02235, EC 1.5.1.3). Catalysed by dihydrofolate reductase: CLJ08_14300.
- Folate <=> Dihydrofolate. Dihydrofolate + NADP+ <=> Folate + NADPH + H+ (R02236, EC 1.5.1.3). Catalysed by dihydrofolate reductase: CLJ08_14300.

Other genes on the map
- lpdA (CLJ08_04375): dihydrolipoyl dehydrogenase [K00382; EC 1.8.1.4]
- lpdA (CLJ08_13080): dihydrolipoyl dehydrogenase [K00382; EC 1.8.1.4]
- lpdA (CLJ08_20260): dihydrolipoyl dehydrogenase [K00382; EC 1.8.1.4]
- gcvH (CLJ08_11625): glycine cleavage system H protein [K02437]
- gcvH (CLJ08_18000): glycine cleavage system H protein [K02437]

This pathway is One carbon pool by folate - Pseudomonas mosselii.
KEGG pathway pmol00670
Class: Metabolism > Metabolism of cofactors and vitamins
